# Hba-a1
Organism: Mus musculus (translated from human by orthology)
Identifier: Q91VB8

Regulation collected from pathway and interaction resources:
- Hp (Haptoglobin) inhibits Hba-a1 [HINT, SIGNOR; PMID 25410714, 25497229, 9315856]
- Cpm (Carboxypeptidase M) inhibits Hba-a1 [HPRD, SIGNOR; PMID 8635221]
- Cpn1 (Carboxypeptidase N catalytic chain) inhibits Hba-a1 [SIGNOR; PMID 8635221]
- Hmox1 (Heme oxygenase 1) inhibits Hba-a1 [SIGNOR; PMID 10490932]
- Hmox2 (Heme oxygenase 2) inhibits Hba-a1 [SIGNOR; PMID 10490932]
- Signalling regulators without a cited paper, each activates Hba-a1: Eif1, Eif1a, Eif1ax, Eif2s2, Eif5, Eif5b, Eif6, Gata1, Rps6kb1 [Wang]
- Gata1 (Erythroid transcription factor) induces transcription of Hba-a1 [ARACNe-GTEx, ExTRI, NTNU.Curated, TRRUST, DoRothEA confidence D; PMID 12609092, 15215894, 17196618, 18655188, 1990287, 20564185, 21220744, 2233727, 8502237]
- Tfcp2 (Alpha-globin transcription factor CP2) induces transcription of Hba-a1 [ExTRI, NTNU.Curated; PMID 10491335, 18629613, 20421208, 2233727, 8157699, 9753426]
- Myc (Myc proto-oncogene protein) induces transcription of Hba-a1 [DoRothEA-A, ExTRI, HTRI, HTRIdb, RegNetwork, TRED, DoRothEA confidence A; PMID 12695333, 2463629]
- Nfe2 induces transcription of Hba-a1 [ExTRI, NTNU.Curated; PMID 12920035, 17196618]
- Atrx (Chromatin remodeler ATRX) represses transcription of Hba-a1 [ExTRI, TRRUST; PMID 7697714]
- Bach1 (Transcription regulator protein BACH1) induces transcription of Hba-a1 [ExTRI, NTNU.Curated; PMID 15464985]
- Epas1 (Endothelial PAS domain-containing protein 1) induces transcription of Hba-a1 [SIGNOR; PMID 20534544]
- Esr1 (Estrogen receptor) regulates transcription of Hba-a1 [HTRIdb; PMID 18414489]
- Etv6 (Transcription factor ETV6) induces transcription of Hba-a1 [SIGNOR; PMID 15958056]
- Fgf2 (Fibroblast growth factor 2) represses transcription of Hba-a1 [SIGNOR; PMID 8142649]
- Gata2 (Endothelial transcription factor GATA-2) induces transcription of Hba-a1 [ExTRI, NTNU.Curated; PMID 16151640]
- Hoxb6 (Homeobox protein Hox-B6) represses transcription of Hba-a1 [SIGNOR; PMID 15269212]
- Klf4 (Krueppel-like factor 4) induces transcription of Hba-a1 [TRRUST; PMID 20331458]
- Stat5a (Signal transducer and activator of transcription 5A) induces transcription of Hba-a1 [SIGNOR; PMID 9168989]
- Transcription factors without a cited paper, each regulates transcription of Hba-a1: E2f1 [PAZAR, RegNetwork, TRED, DoRothEA confidence A]
- Binding partners, no direction known: Atp6ap1 [HPRD, SPIKE; PMID 16169070]; Hba-a1 [HINT, HPRD; PMID 10390349, 10512707, 10698631, 10794410, 10930827, 10930828, 11316875, 11724557, 11914488, 12077435, 12659864, 12773618, 1390648, 1453464, 14705937, 1512262, 15236579, 15341482, 15449937, 15495251, 1567857, 15751957, 15835899, 15858266, 15931225, 15938624, 1618774, 16403522, 16765986, 17990881, 1896430, 19365817, 19706593, 20230836, 21123872, 21193395, 2370669, 2383372, 23901897, 24425866, 24635037, 25084376, 25287606, 25974708, 26582149, 26671256, 27083048, 27378309, 2738915, 27529207, 28337324, 28665412, 28858508, 28931607, 29109153, 29127281, 29246762, 29634905, 29655608, 30289405, 30289410, 30833564, 31840728, 32071219, 32679799, 33049600, 33205981, 33219275, 33356244, 33661300, 33723266, 34907237, 35357971, 35625623, 36296435, 36522503, 36693107, 36960712, 37006610, 37406385, 4008491, 6644819, 6726807, 7723849, 7929044, 8377203, 8448109, 8639491, 8639677, 8642597, 8647854, 881729, 9223274, 9325099, 9521756, 9649306, 9665850, 9830011, 9843411, 9876125, 9894000]; Hbb-bs [BioGRID, HINT, HPRD, HuRI, IntAct, Lit-BM-17, SPIKE; PMID 6644819, 10390349, 10512707, 10698631, 10794410, 10930827, 10930828, 11316875, 11724557, 11914488, 12077435, 12122004, 12454461, 12454462, 12659864, 12773618, 1390648, 1453464, 14705937, 1512262, 15236579, 15341482, 15449937, 15495251, 1552945, 1567857, 15751957, 15835899, 15858266, 15938624, 1618774, 16403522, 16765986, 17060917, 17990881, 18630930, 1896430, 19365817, 20230836, 21123872, 21193395, 21636902, 21863786, 21917915, 2370669, 2383372, 23901897, 24149619, 24425866, 24635037, 24769418, 25061917, 25287606, 25410714, 25497229, 25974708, 26057669, 26582149, 26671256, 27083048, 27085422, 27378309, 2738915, 27529207, 28213526, 28337324, 28665412, 28858508, 28931607, 29109153, 29127281, 29246762, 29634905, 29655608, 29997244, 30289405, 30289410, 30833564, 31840728, 32071219, 32679799, 33049600, 33205981, 33219275, 33356244, 33661300, 33723266, 34907237, 35357971, 35625623, 36296435, 36522503, 36693107, 36960712, 37398436, 37406385, 4008491, 6726807, 7373648, 7723849, 7929044, 8377203, 8448109, 8639491, 8639677, 8642597, 8647854, 8980683, 9032082, 9223274, 9325099, 9441940, 9521756, 9649306, 9761903, 9830011, 9843411, 9876125, 9894000, 16169070, 32296183, 6683087, 16189514]; Hbb-y [HINT, HPRD, HuRI, IntAct, SPIKE; PMID 37006610, 881729, 9665850, 11159543, 32296183]; Nap1l1 [HPRD, SPIKE; PMID 16169070]; Pten [HPRD, SPIKE; PMID 16169070]